DNA replication in Sulfurimonas denitrificans DSM 1251

Class: Genetic information processing. Proteins placed by automatic annotation (unreviewed entries).

Member: ribonucleoside-diphosphate reductase (EC 1.17.4.1). Genes: Suden_2096 (Q30NR1), Suden_0013 (Q30UN7)
  a 2'-deoxyribonucleoside 5'-diphosphate + [thioredoxin]-disulfide + H2O = a ribonucleoside 5'-diphosphate + [thioredoxin]-dithiol [RHEA:23252]
